Pathway: Naphthalene degradation - Sporomusa acidovorans
KEGG pathway sacv00626
Organism: Sporomusa acidovorans (Prokaryotes > Bacteria > other Bacillota > Sporomusa)
Derived from the reference map by orthology, which does not show that the pathway is active here.
Only part of this genome's gene assignments is listed here.
Class: Metabolism > Xenobiotics biodegradation and metabolism

Reactions
1-Hydroxymethylnaphthalene => 1-Naphthaldehyde. 1-Hydroxymethylnaphthalene + NAD+ <=> 1-Naphthaldehyde + NADH + H+ (R06917, EC 1.1.1.1). Catalysed by acetaldehyde dehydrogenase / alcohol dehydrogenase: adhE_2 (SPACI_009550).
(2-Naphthyl)methanol => 2-Naphthaldehyde. (2-Naphthyl)methanol + NAD+ <=> 2-Naphthaldehyde + NADH + H+ (R06927, EC 1.1.1.1). Catalysed by acetaldehyde dehydrogenase / alcohol dehydrogenase: adhE_2.
